Aeromonas_bestiarum_S23_bc23_testmultiplegenomes (TheMEMOLab/SalmonMicrobialGenomeAtlas_SMGA): Glycerophospholipid metabolism
Organism: Aeromonas bestiarum
5 reactions and 5 genes.
The model file names no subsystems; reactions are grouped by the subsystem or pathway that their identifiers have in BiGG, VMH, KEGG or MetaCyc, so a group may be only a fragment of its pathway.

1. sn Glycero 3 phosphocholine glycerophosphohydrolase (R_rxn00758), EC 3.1.4.2, 3.1.4.46
   H2O + Sn-Glycero-3-phosphocholine -> H+ + Glycerol 3-phosphate + Choline  (cytosol)
   Genes: Aeromonas_bestiarum_S23_bc23__testmultiplegenomes.RAST.CDS.322

2. sn Glycerol 3 phosphate NAD plus 2 oxidoreductase (R_rxn00611), EC 1.1.1.8, 1.1.1.94
   NAD+ + Glycerol 3-phosphate <-> H+ + NADH + Dihydroxyacetone phosphate  (cytosol)
   Genes: Aeromonas_bestiarum_S23_bc23__testmultiplegenomes.RAST.CDS.3463

3. sn Glycerol 3 phosphate NADP plus 2 oxidoreductase (R_rxn00612), EC 1.1.1.94
   NADP+ + Glycerol 3-phosphate <-> H+ + NADPH + Dihydroxyacetone phosphate  (cytosol)
   Genes: Aeromonas_bestiarum_S23_bc23__testmultiplegenomes.RAST.CDS.3463

4. sn Glycerol 3 phosphate acceptor 2 oxidoreductase (R_rxn00616), EC 1.1.5.3, 1.1.99.5
   H+ + FAD + Glycerol 3-phosphate <-> FADH2 + Dihydroxyacetone phosphate  (cytosol)
   Genes: Aeromonas_bestiarum_S23_bc23__testmultiplegenomes.RAST.CDS.1213 or Aeromonas_bestiarum_S23_bc23__testmultiplegenomes.RAST.CDS.1212 or Aeromonas_bestiarum_S23_bc23__testmultiplegenomes.RAST.CDS.1935

5. sn Glycero 3 phosphoethanolamine glycerophosphohydrolase (R_rxn01073), EC 3.1.4.2, 3.1.4.46
   H2O + Sn-Glycero-3-phosphoethanolamine -> H+ + Glycerol 3-phosphate + Ethanolamine  (cytosol)
   Genes: Aeromonas_bestiarum_S23_bc23__testmultiplegenomes.RAST.CDS.322